Hydrogen sulfide biosynthesis in Anoxybacillus pushchinoensis

Class: Sulfur metabolism. Proteins placed by automatic annotation (unreviewed entries).

Sub-pathway: sulfite from sulfate
Step 1 of 3: sulfate adenylyltransferase (EC 2.7.7.4). Genes: sat (SAMN05216169_102628, A0A1I0TGA4)
  sulfate + ATP + H(+) = adenosine 5'-phosphosulfate + diphosphate [RHEA:18133]
Step 2 of 3: adenylyl-sulfate kinase (EC 2.7.1.25). Genes: cysC (SAMN05216169_102627, A0A1I0TGE4)
  adenosine 5'-phosphosulfate + ATP = 3'-phosphoadenylyl sulfate + ADP + H(+) [RHEA:24152]

Sub-pathway: hydrogen sulfide from sulfite (NADPH route)
Step 1 of 1: assimilatory sulfite reductase (NADPH) (EC 1.8.1.2). Genes: cysI (SAMN05216169_101423, A0A1I0T4W2)
  hydrogen sulfide + 3 NADP(+) + 3 H2O = sulfite + 3 NADPH + 4 H(+) [RHEA:13801]
